Organism: Hordeum vulgare
Source: MapMan bin assignment (PLAZA 5.0)

Genes assigned to this bin (12):
Horvu_MOREX_1H01G312000, Horvu_MOREX_4H01G368200, Horvu_MOREX_1H01G480800, Horvu_MOREX_4H01G162400, Horvu_MOREX_3H01G333100, Horvu_MOREX_2H01G185100, Horvu_MOREX_3H01G264800, Horvu_MOREX_3H01G310500, Horvu_MOREX_1H01G610400, Horvu_MOREX_4H01G494100, Horvu_MOREX_2H01G449600, Horvu_MOREX_3H01G354800

MapMan bin: Protein modification > phosphorylation > TKL protein kinase superfamily > receptor-like protein kinase (RLCK-V)
Identifier: 18.4.1.35
Parent bin: Protein modification > phosphorylation > TKL protein kinase superfamily
